# Solute transport > carrier-mediated transport > MFS superfamily > organic phosphate/glycerol-3-phosphate permease (G3P)

Organism: Oryza brachyantha
Source: MapMan bin assignment (PLAZA 5.0)

Genes assigned to this bin (4):
LOC102704780, LOC102715684, OB04G28200, OB06G14770

Identifier: 24.2.2.8
Parent bin: Solute transport > carrier-mediated transport > MFS superfamily
